Taurine and hypotaurine metabolism in unclassified Fusobacterium (metagenomic species pangenome msp_0580)
Subsystem of Gut microbiome atlas model msp_0580, a genome-scale metabolic model of unclassified Fusobacterium (metagenomic species pangenome msp_0580). It holds 4 reactions.
The model file names no subsystems; reactions are grouped by the subsystem or pathway that their identifiers have in BiGG, VMH, KEGG or MetaCyc, so a group may be only a fragment of its pathway.

1. Acetyl-CoA:orthophosphate acetyltransferase, EC 2.3.1.8
   Phosphate + Acetyl-CoA + H+ <=> CoA + Acetylphosphate  (cytosol)

2. ATP:acetate phosphotransferase, EC 2.7.2.1, 2.7.2.15
   ADP + Acetylphosphate => ATP + Acetate + H+  (cytosol)

3. rxn01758
   H2O + NAD + 3-Sulfinoalanine => NADH + H+ + L-Cysteate  (cytosol)

4. (5-Glutamyl)-peptide:amino-acid 5-glutamyltransferase, EC 2.3.2.2
   H+ + Taurine + (5-L-Glutamyl)-peptide <=> 5-Glutamyl-taurine + Peptide  (cytosol)